MAZ
Organism: Homo sapiens

Predicted complexes listed under this subunit:
- SERINC4, MAZ [hu.MAP2, hu.MAP3]